Upstream protein: Rap1a
Organism: Mus musculus (translated from human by orthology)
Modification: phosphorylation
Evidence: text mining, prediction, high-throughput screens or automatic expansion of pathway diagrams; not curated as such by hand; the effect may be indirect
Protein name: Ras-related protein Rap-1A

Proteins and sites reported downstream:
1. Mapk1: Thr183 [NCI-PID; PMID 16820412]; Tyr185 [NCI-PID; PMID 16820412]
2. Mapk3: Thr203 [NCI-PID; PMID 16820412]; Tyr205 [NCI-PID; PMID 16820412]
3. Src: Tyr418 [REACH; PMID 34725437]; Tyr424 [REACH; PMID 34725437]